Chromatin organisation > post-translational histone modification > histone lysine methylation > class-I histone methyltransferase activities > PRC2 histone methylation complex > associated protein factors > PRC2-recruiting factor (TRB)
Cucumis sativus L., MapMan bin assignment (PLAZA 5.0)

Identifier: 12.3.3.2.1.2.1
Parent bin: Chromatin organisation > post-translational histone modification > histone lysine methylation > class-I histone methyltransferase activities > PRC2 histone methylation complex > associated protein factors

Genes assigned to this bin (1):
- CsaV3_6G044170
